L-serine biosynthesis in Streptomyces olivochromogenes

Class: Amino-acid biosynthesis. Proteins placed by automatic annotation (unreviewed entries).

Sub-pathway: L-serine from 3-phospho-D-glycerate
Step 1 of 3: phosphoglycerate dehydrogenase (EC 1.1.1.95); 2-oxoglutarate reductase (EC 1.1.1.399). Genes: SO3561_03208 (A0A250VC16)
  (2R)-3-phosphoglycerate + NAD(+) = 3-phosphooxypyruvate + NADH + H(+) [RHEA:12641]
  (R)-2-hydroxyglutarate + NAD(+) = 2-oxoglutarate + NADH + H(+) [RHEA:49612]
Step 2 of 3: phosphoserine transaminase (EC 2.6.1.52). Genes: serC (SO3561_04986, A0A250VGY0)
  O-phospho-L-serine + 2-oxoglutarate = 3-phosphooxypyruvate + L-glutamate [RHEA:14329]
  4-(phosphooxy)-L-threonine + 2-oxoglutarate = (R)-3-hydroxy-2-oxo-4-phosphooxybutanoate + L-glutamate [RHEA:16573]
Step 3 of 3: phosphoserine phosphatase (EC 3.1.3.3). Genes: SO3561_01863 (A0A250V871)
  O-phospho-D-serine + H2O = D-serine + phosphate [RHEA:24873]
  O-phospho-L-serine + H2O = L-serine + phosphate [RHEA:21208]
